A KEGG organism pathway
Organism: Branchiostoma floridae (Florida lancelet) (Eukaryotes > Animals > other Chordates > Cephalochordates)
Genes are placed on KEGG's reference pathway by orthology. The organism may not use every step.

Reaction sequence 1
1) Dolichyl phosphate D-mannose + [Protein]-L-serine => (Man)1 (Ser/Thr)1. Dolichyl phosphate D-mannose + [Protein]-L-serine <=> Dolichyl phosphate + G13027 (R07620, EC 2.4.1.109). Catalysed by dolichyl-phosphate-mannose-protein mannosyltransferase: 118408786, 118421543.
2) (Man)1 (Ser/Thr)1 => (GlcNAc)1 (Man)1 (Ser/Thr)1. UDP-N-acetyl-D-glucosamine + G13027 <=> UDP + G13087 (R11407, EC 2.4.1.312). Catalysed by protein O-mannose beta-1,4-N-acetylglucosaminyltransferase: 118417908.
3) (GlcNAc)1 (Man)1 (Ser/Thr)1 => O-mannose core M3. G13087 + UDP-N-acetyl-D-galactosamine <=> O-mannose core M3 + UDP (R12292, EC 2.4.1.313). Catalysed by beta-1,3-N-acetylgalactosaminyltransferase 2: 118425673.
4) O-mannose core M3 => Phospho-core M3. O-mannose core M3 + ATP <=> Phospho-core M3 + ADP (R12293, EC 2.7.1.183). Catalysed by glycoprotein-mannosyl O6-kinase: 118412857, 118413332, 118426113.
5) New starting compound: CTP + D-Ribitol 5-phosphate => CDP-ribitol. CTP + D-Ribitol 5-phosphate <=> Diphosphate + CDP-ribitol (R02921, EC 2.7.7.40). Catalysed by D-ribitol-5-phosphate cytidylyltransferase: 118423222.
6) CDP-ribitol + Phospho-core M3 => (GalNAc)1 (GlcNAc)1 (Man)1 (Rib-ol)1 (P)2 (Ser/Thr)1. Phospho-core M3 + CDP-ribitol <=> G13093 + CMP (R12294, EC 2.7.8.-). Catalysed by fukutin: 118432180.
7) (GalNAc)1 (GlcNAc)1 (Man)1 (Rib-ol)1 (P)2 (Ser/Thr)1 => (GalNAc)1 (GlcNAc)1 (Man)1 (Rib-ol)2 (P)3 (Ser/Thr)1. G13093 + CDP-ribitol <=> G13094 + CMP (R12295, EC 2.7.8.-). Catalysed by fukutin-related protein: 118409241.
8) (GalNAc)1 (GlcNAc)1 (Man)1 (Rib-ol)2 (P)3 (Ser/Thr)1 => (GalNAc)1 (GlcNAc)1 (Man)1 (Rib-ol)2 (Xyl)1 (P)3 (Ser/Thr)1. UDP-D-xylose + G13094 <=> UDP + G13095 (R12244, EC 2.4.2.61). Catalysed by alpha-dystroglycan beta1,4-xylosyltransferase: 118415550.
9) (GalNAc)1 (GlcNAc)1 (Man)1 (Rib-ol)2 (Xyl)1 (P)3 (Ser/Thr)1 => (GalNAc)1 (GlcA)1 (GlcNAc)1 (Man)1 (Rib-ol)2 (Xyl)1 (P)3 (Ser/Thr)1. G13095 + UDP-D-glucuronate <=> G13096 + UDP (R12296, EC 2.4.1.-). Catalysed by beta-1,4-glucuronyltransferase 1: 118410851.
10) (GalNAc)1 (GlcA)1 (GlcNAc)1 (Man)1 (Rib-ol)2 (Xyl)1 (P)3 (Ser/Thr)1 => (GalNAc)1 (GlcA)1 (GlcNAc)1 (Man)1 (Rib-ol)2 (Xyl)2 (P)3 (Ser/Thr)1. G13096 + UDP-D-xylose <=> G13097 + UDP (R12297, EC 2.4.2.-). Catalysed by glycosyltransferase-like protein LARGE: 118413281.
11) (GalNAc)1 (GlcA)1 (GlcNAc)1 (Man)1 (Rib-ol)2 (Xyl)2 (P)3 (Ser/Thr)1 => (GalNAc)1 (GlcA)2 (GlcNAc)1 (Man)1 (Rib-ol)2 (Xyl)2 (P)3 (Ser/Thr)1. G13097 + UDP-D-glucuronate <=> G13098 + UDP (R12298, EC 2.4.1.-). Catalysed by glycosyltransferase-like protein LARGE: 118413281.

Further reactions
  (Man)1 (Ser/Thr)1 => (GlcNAc)1 (Man)1 (Ser/Thr)1. UDP-N-acetyl-D-glucosamine + G13027 <=> UDP + G13026 (R07619, EC 2.4.1.-). Catalysed by beta-1,2-N-acetylglucosaminyltransferase: 118408921.

Other genes on the map
  118431955: CMP-N-acetylneuraminate-beta-1,4-galactoside alpha-2,3-sialyltransferase-like isoform X1 [K00781; EC 2.4.3.6]
  118411762: carbohydrate sulfotransferase 10-like isoform X1 [K09674; EC 2.8.2.-]
  118410918: carbohydrate sulfotransferase 10-like [K09674; EC 2.8.2.-]

The pathway described above: Mannose type O-glycan biosynthesis - Branchiostoma floridae (Florida lancelet)
KEGG pathway bfo00515
Class: Metabolism > Glycan biosynthesis and metabolism

Modules complete in this genome
  O-glycan biosynthesis, mannose type (core M3) (M00872)
